# Protein biosynthesis > organelle machinery > plastidial ribosome > plastidial ribosome-associated proteins > ribosome biogenesis factor (CGL20)

Organism: Zea mays
Source: MapMan bin assignment (PLAZA 5.0)

Genes assigned to this bin (2):
- LOC100276580 (uncharacterized LOC100276580)
- LOC103653759 (cell surface glycoprotein 1)

Identifier: 17.7.2.3.5
Parent bin: Protein biosynthesis > organelle machinery > plastidial ribosome > plastidial ribosome-associated proteins
